serine racemization

Organism: Lactuca sativa
Source: LettuceCyc enzyme list, placed on PMN pathways by enzyme name (computationally predicted pathway/genome database)

Reaction steps:
1. L-serine <=> D-serine (EC 5.1.1.10, 5.1.1.18; 5.1.1.18-RXN)
   enzyme: serine racemase, encoded by LSAT_1_V5_GN_3_7600

Genes (1): LSAT_1_V5_GN_3_7600

Identifier: PWY-8140
Pathway class: Other Amino Acid Biosynthesis
Evidence in the reference record: experimental
